N(7)-methylguanine-tRNA biosynthesis in Anabarilius grahami

Class: tRNA modification. Proteins placed by automatic annotation (unreviewed entries).

Other members. Genes: DPX16_12768 (A0A3N0Z8X1)
